Erythritol degradation in Erythrobacter dokdonensis DSW-74

Class: Carbohydrate metabolism. Proteins placed by automatic annotation (unreviewed entries).

Member: L-erythrulose-1-phosphate isomerase (EC 5.3.1.33). Genes: tpiA (I603_0677, A0A1A7BLE4)
  L-erythrulose 1-phosphate = D-erythrulose 4-phosphate [RHEA:49588]
